Organism: Acer truncatum
Source: MapMan bin assignment (PLAZA 5.0)

Genes assigned to this bin (1):
- Atru.chr9.1944

MapMan bin: Nutrient uptake > nitrogen assimilation > nitrate uptake system > nitrate-CPK-NLP signalling network > transcription factor (NLP6/7)
Identifier: 25.1.2.4.2
Parent bin: Nutrient uptake > nitrogen assimilation > nitrate uptake system > nitrate-CPK-NLP signalling network
